Phosphatidylethanolamine biosynthesis in Sphaerotilus natans subsp. natans DSM 6575

Class: Phospholipid metabolism. Proteins placed by automatic annotation (unreviewed entries).

Sub-pathway: phosphatidylethanolamine from CDP-diacylglycerol
Step 2 of 2: phosphatidylserine decarboxylase (EC 4.1.1.65). Genes: psd (X805_35250, A0A059KHF0)
  a 1,2-diacyl-sn-glycero-3-phospho-L-serine + H(+) = a 1,2-diacyl-sn-glycero-3-phosphoethanolamine + CO2 [RHEA:20828]
